Transcription factor regulation in adipogenesis
Organism: Bos taurus. WikiPathways WP3599.
This pathway was inferred from Homo sapiens pathway WP3599.gpml (WP3599_r137975) with a 95.0% conversion rate.
Classified as: signaling pathway pertinent to development; fat cell

The transcription factors involved in adipogenesis are shown in the current pathway. Adipogensis is the biological proces of cell differentation in which preadipocytes are converted into adipocytes. 

Proteins on this pathway have targeted assays available via the CPTAC Assay Portal.

Interactions (the order is not curated; it follows the arrows of the diagram):
1. INSR => extracellular region (PMID 17167474)
2. extracellular region -> CREB1 [nucleus] (dashed line; PMID 22079269)
3. extracellular region -> FOXO1 [nucleus] (dashed line; PMID 22079269)
4. CREB1 [nucleus] -> CEBPB [extracellular region]
5. FOXO1 [nucleus] -| PPARG [nucleus] (dashed line; PMID 22079269)
6. PPARG [nucleus] -> CEBPA [nucleus] (PMID 21807935, 22079269)
7. PPARG [nucleus] -> extracellular region (PMID 21807935)
8. CEBPA [nucleus] -> PPARG [nucleus] (PMID 21807935, 22079269)
9. CEBPA [nucleus] stimulates extracellular region (PMID 21807935)
10. Glucocorticoids -> NR3C1 [nucleus] (dashed line; PMID 22079269)
11. NR3C1 [nucleus] -> CEBPD [extracellular region] (PMID 22079269)
12. NR3C1 [nucleus] -> PPARG [nucleus] (PMID 22079269)
13. NRIP1 -| SLC2A4 (PMID 21193034)
14. vesicle -> MAPK8 (PMID 17167474)
15. MAPK8 -| extracellular region (dashed line; PMID 17167474)
16. ROS -> MAPK8 (PMID 17167474)
17. TWIST1 [nucleus] -> PPARGC1A [nucleus] (PMID 22969750)
18. extracellular region -> CEBPA [nucleus] (PMID 21807935)
19. extracellular region -> PPARG [nucleus] (PMID 21807935)
20. LPIN1 [nucleus] -> PPARG [nucleus] (PMID 20530740)
21. RXRA [nucleus] -> PCK2 [nucleus] (PMID 7799943, 14739072)
22. PCK2 [nucleus] stimulates mitochondria (with PPARGC1A [nucleus]; PMID 7799943, 22969750)
23. NRIP1 [nucleus] -| extracellular region (PMID 21193034)

Also drawn, without a connecting line: IRS1 [extracellular region]; IRS2 [extracellular region]; TNF [extracellular region]; IL6 [extracellular region]; LEP [extracellular region]; ADIPOQ [extracellular region]

Genes and proteins (22): INSR, RXRA, LPIN1, PCK2, CEBPA, SLC2A4, PPARG, CREB1, CEBPB, CEBPD, NR3C1, NRIP1, IRS1, IRS2, ADIPOQ, LEP, MAPK8, FOXO1, TWIST1, PPARGC1A, TNF, IL6

Metabolites: Glucocorticoids

Diagram labels: Mitochondria; Lipids/FA oxidation; Lipids; Nucleus; Genes involved in: Mitochondrial uncoupling FA Beta-oxidation Oxidative phosphorylation TCA cycle Glycolysis; Adipocyte Secretory Products
Literature for components:
- INSR: PMID 17167474
- RXRA: PMID 7799943, 14739072
- LPIN1: PMID 20530740
- PCK2: PMID 7799943, 14739072
- CEBPA: PMID 21807935, 22079269
- SLC2A4: PMID 21193034
- PPARG: PMID 21807935, 22079269, 7799943, 14739072
- CREB1: PMID 22079269
- NR3C1: PMID 22079269
- NRIP1: PMID 21193034
- MAPK8: PMID 17167474
- FOXO1: PMID 22079269
- TWIST1: PMID 22969750
- PPARGC1A: PMID 22969750
References:
- Dobrian AD (2012) A tale with a Twist: a developmental gene with potential relevance for metabolic dysfunction and inflammation in adipose tissue. Front Endocrinol (Lausanne). PMID 22969750
- Hotamisligil GS (2006) Inflammation and metabolic disorders. Nature. PMID 17167474
- Tontonoz P et al. (1995) PPAR gamma 2 regulates adipose expression of the phosphoenolpyruvate carboxykinase gene. Mol Cell Biol. PMID 7799943
- Siersbæk R et al. (2012) Transcriptional networks and chromatin remodeling controlling adipogenesis. Trends Endocrinol Metab. PMID 22079269
- Beale EG et al. (2003) Regulation of cytosolic phosphoenolpyruvate carboxykinase gene expression in adipocytes. Biochimie. PMID 14739072
- Rosell M et al. (2011) Role of nuclear receptor corepressor RIP140 in metabolic syndrome. Biochim Biophys Acta. PMID 21193034
- Miranda M et al. (2010) Lpin1 in human visceral and subcutaneous adipose tissue: similar levels but different associations with lipogenic and lipolyticgenes. Am J Physiol Endocrinol Metab. PMID 20530740
- Lowe CE et al. (2011) Adipogenesis at a glance. J Cell Sci. PMID 21807935